L-arabinose degradation via L-ribulose in Pedobacter metabolipauper

Class: Carbohydrate degradation. Proteins placed by automatic annotation (unreviewed entries).

Sub-pathway: D-xylulose 5-phosphate from L-arabinose (bacterial route)
Step 1 of 3: L-arabinose isomerase (EC 5.3.1.4). Genes: araA (ATK78_3290, A0A4R6SX80)
  beta-L-arabinopyranose = L-ribulose [RHEA:14821]
